# Protein translocation > nucleus > nucleocytoplasmic transport > nuclear pore complex (NPC) > outer ring > scaffold nucleoporin (ALADIN)

Organism: Gossypium hirsutum
Source: MapMan bin assignment (PLAZA 5.0)

Genes assigned to this bin (2):
- Gohir.A11G305400
- Gohir.D11G320800

Identifier: 23.5.1.1.1.8
Parent bin: Protein translocation > nucleus > nucleocytoplasmic transport > nuclear pore complex (NPC) > outer ring
